Nitrate reduction (assimilation) in Pseudomonas moraviensis

Class: Nitrogen metabolism. Proteins placed by automatic annotation (unreviewed entries).

Other members. Genes: CKQ80_04395 (A0A2A2PGI0)
